# Chromatin organisation > DNA methylation > ROS1-mediated DNA demethylation > methylcytosine-specific DNA glycosylase (ROS1)

Organism: Brassica napus
Source: MapMan bin assignment (PLAZA 5.0)

Genes assigned to this bin (6):
- A01p04360
- A05p09310
- A10p31520
- C01p04760
- C04p11600
- C09p72210

Identifier: 12.5.3.1
Parent bin: Chromatin organisation > DNA methylation > ROS1-mediated DNA demethylation
